Ubiquinone and other terpenoid-quinone biosynthesis in Haemophilus influenzae 477
Subsystem of AGORA2 Haemophilus influenzae 477, a genome-scale metabolic model of Haemophilus influenzae 477, version 2.01. It holds 18 reactions and 6 genes.
Reactions are grouped by the subsystem they have in other AGORA2 strains.

1. Chorismate pyruvate lyase (CHRPL), EC 4.1.3.40
   chorismate -> 4-hydroxybenzoate + Pyruvate  (cytoplasm)

2. Hydroxybenzoate octaprenyltransferase (HBZOPT), EC 2.5.1.39
   4-hydroxybenzoate + all-trans-Octaprenyl diphosphate -> 3-Octaprenyl-4-hydroxybenzoate + Diphosphate  (cytoplasm)

3. Octaprenyl-hydroxybenzoate decarboxylase (OPHBDC), EC 4.1.1.-
   3-Octaprenyl-4-hydroxybenzoate + H+ -> 2-Octaprenylphenol + CO2  (cytoplasm)

4. 2-Octaprenylphenol hydroxylase (anaerobic) (OPHHX3)
   2-Octaprenylphenol + 2 ATP + 3 H2O + NAD+ -> 2-Octaprenyl-6-hydroxyphenol + 2 ADP + 3 H+ + NADH + 2 phosphate  (cytoplasm)

5. 2-octaprenyl-6-hydroxyphenol methylase (OHPHM), EC 2.1.1.222, 2.1.1.64
   2-Octaprenyl-6-hydroxyphenol + S-Adenosyl-L-methionine -> 2-Octaprenyl-6-methoxyphenol + S-Adenosyl-L-homocysteine + H+  (cytoplasm)

6. 2-octaprenyl-6-methoxyphenol hydroxylase (anaerobic) (OMPHHX3), EC 1.14.13.-
   2-Octaprenyl-6-methoxyphenol + 2 ATP + 3 H2O + NAD+ -> 2-Octaprenyl-6-methoxy-1,4-benzoquinol + 2 ADP + 3 H+ + NADH + 2 phosphate  (cytoplasm)

7. 2-Octaprenyl-6-methoxy-benzoquinol methylase (OMBZLM), EC 2.1.1.201
   2-Octaprenyl-6-methoxy-1,4-benzoquinol + S-Adenosyl-L-methionine -> 2-Octaprenyl-3-methyl-6-methoxy- 1,4-benzoquinol + S-Adenosyl-L-homocysteine + H+  (cytoplasm)

8. 2-Octaprenyl-3-methyl-6-methoxy-1,4-benzoquinol hydroxylase (anaerobic) (OMMBLHX3), EC 1.14.13.-
   2-Octaprenyl-3-methyl-6-methoxy- 1,4-benzoquinol + 2 ATP + 3 H2O + NAD+ -> 2-Octaprenyl-3-methyl-5-hydroxy-6-methoxy-1,4-benzoquinol + 2 ADP + 3 H+ + NADH + 2 phosphate  (cytoplasm)

9. 3-Dimethylubiquinonol 3-methyltransferase (DMQMT), EC 2.1.1.64
   2-Octaprenyl-3-methyl-5-hydroxy-6-methoxy-1,4-benzoquinol + S-Adenosyl-L-methionine -> S-Adenosyl-L-homocysteine + H+ + Ubiquinol-8  (cytoplasm)

10. isochorismate synthase (ICHORS), EC 5.4.99.6
   chorismate <-> Isochorismate  (cytoplasm)
   Genes: Haemophilus_influenzae_477__.RAST.CDS.1308 or Haemophilus_influenzae_477__.RAST.CDS.1308

11. 2-succinyl-5-enolpyruvyl-6-hydroxy-3-cyclohexene-1-carboxylic-acid synthase (SEPHCHS), EC 2.2.1.9
   2-Oxoglutarate + H+ + Isochorismate -> 2-Succinyl-5-enolpyruvyl-6-hydroxy-3-cyclohexene-1-carboxylate + CO2  (cytoplasm)
   Genes: Haemophilus_influenzae_477__.RAST.CDS.1307

12. 2-succinyl-6-hydroxy-2,4-cyclohexadiene-1-carboxylate synthase (SHCHCS3), EC 4.2.99.20
   2-Succinyl-5-enolpyruvyl-6-hydroxy-3-cyclohexene-1-carboxylate -> 2-Succinyl-6-hydroxy-2,4-cyclohexadiene-1-carboxylate + Pyruvate  (cytoplasm)
   Genes: Haemophilus_influenzae_477__.RAST.CDS.1306

13. O-succinylbenzoate-CoA synthase (SUCBZS), EC 4.2.1.-
   2-Succinyl-6-hydroxy-2,4-cyclohexadiene-1-carboxylate -> H2O + o-Succinylbenzoate  (cytoplasm)
   Genes: Haemophilus_influenzae_477__.RAST.CDS.753

14. o-succinylbenzoate-CoA ligase (SUCBZL), EC 6.2.1.26
   ATP + CoA + o-Succinylbenzoate -> AMP + Diphosphate + O-Succinylbenzoyl-CoA  (cytoplasm)
   Genes: Haemophilus_influenzae_477__.RAST.CDS.1213

15. 1,4-dihydroxy-2-naphthoyl-CoA synthase (DHNAS)
   H+ + O-Succinylbenzoyl-CoA -> 1,4-Dihydroxy-2-naphthoyl-CoA + H2O  (cytoplasm)
   Genes: Haemophilus_influenzae_477__.RAST.CDS.754

16. naphthoate synthase (NPHS), EC 4.1.3.36
   O-Succinylbenzoyl-CoA -> CoA + 1,4-Dihydroxy-2-naphthoate  (cytoplasm)
   Genes: Haemophilus_influenzae_477__.RAST.CDS.754

17. 1,4-dihydroxy-2-naphthoate octaprenyltransferase (DHNAOT4), EC 2.5.1.74
   1,4-Dihydroxy-2-naphthoate + H+ + all-trans-Octaprenyl diphosphate -> 2-Demethylmenaquinol 8 + CO2 + Diphosphate  (cytoplasm)

18. S-adenosylmethione:2-demthylmenaquinole methyltransferase (menaquinone 8) (AMMQLT8), EC 2.1.1.163
   2-Demethylmenaquinol 8 + S-Adenosyl-L-methionine -> S-Adenosyl-L-homocysteine + H+ + Menaquinol 8  (cytoplasm)

Genes: Haemophilus_influenzae_477__.RAST.CDS.754, Haemophilus_influenzae_477__.RAST.CDS.1308, Haemophilus_influenzae_477__.RAST.CDS.1307, Haemophilus_influenzae_477__.RAST.CDS.1306, Haemophilus_influenzae_477__.RAST.CDS.1213, Haemophilus_influenzae_477__.RAST.CDS.753